EMBL GEMs Fibrobacter succinogenes subsp succinogenes S85: Membrane Metabolism
Organism: Fibrobacter succinogenes subsp succinogenes S85
9 reactions.
The model file names no subsystems; reactions are grouped by the subsystem or pathway that their identifiers have in BiGG, VMH, KEGG or MetaCyc, so a group may be only a fragment of its pathway.

1. FASm220
   3 H+ + (S)-Methylmalonyl-CoA + 2 Nicotinamide adenine dinucleotide phosphate - reduced + Arachidic acid → CO2 + Coenzyme A + H2O + 2 Nicotinamide adenine dinucleotide phosphate + Methyl behenic acid  (cytosol)

2. FASm240
   3 H+ + (S)-Methylmalonyl-CoA + 2 Nicotinamide adenine dinucleotide phosphate - reduced + Methyl behenic acid → CO2 + Coenzyme A + H2O + 2 Nicotinamide adenine dinucleotide phosphate + Dimethyl lignoceric acid  (cytosol)

3. FASm260
   3 H+ + (S)-Methylmalonyl-CoA + 2 Nicotinamide adenine dinucleotide phosphate - reduced + Dimethyl lignoceric acid → CO2 + Coenzyme A + H2O + 2 Nicotinamide adenine dinucleotide phosphate + Tri-methyl hexacosanoate  (cytosol)

4. FASm280
   3 H+ + (S)-Methylmalonyl-CoA + 2 Nicotinamide adenine dinucleotide phosphate - reduced + Tri-methyl hexacosanoate → CO2 + Coenzyme A + H2O + 2 Nicotinamide adenine dinucleotide phosphate + Tetra-methyl octacosanoate  (cytosol)

5. PDIMAS
   2 H+ + 2 Tetra-methyl octacosanoate + Phthiocerol A → 2 H2O + Phthiocerol dimycocerosate A (Mtb)  (cytosol)

6. PREPTHS
   14 H+ + 2 Malonyl-CoA + 2 (S)-Methylmalonyl-CoA + 10 Nicotinamide adenine dinucleotide phosphate - reduced + Eicosanoyl-ACP (n-C20:0) → 2 CO2 + 4 Coenzyme A + 5 H2O + 10 Nicotinamide adenine dinucleotide phosphate + Phthiocerol precursor bound ACP  (cytosol)

7. PREPHACPH
   H2O + Phthiocerol precursor bound ACP → Acyl carrier protein + H+ + Phthiocerol precursor  (cytosol)

8. PHTHDLS
   H+ + Phthiocerol precursor → CO2 + Phthiodolone  (cytosol)

9. PHTHS
   S-Adenosyl-L-methionine + Nicotinamide adenine dinucleotide phosphate - reduced + Phthiodolone → S-Adenosyl-L-homocysteine + Nicotinamide adenine dinucleotide phosphate + Phthiocerol A  (cytosol)